A KEGG organism pathway
Organism: Cellulophaga algicola (Prokaryotes > Bacteria > Bacteroidota > Cellulophaga)
Genes are placed on KEGG's reference pathway by orthology. The organism may not use every step.

Genes
  Celal_0597: enolase [K01689; EC 4.2.1.11]
  Celal_2975: enolase [K01689; EC 4.2.1.11]
  Celal_2241: Polyribonucleotide nucleotidyltransferase [K00962; EC 2.7.7.8]
  Celal_0207: DEAD/DEAH box helicase domain protein [K11927; EC 5.6.2.7]
  Celal_4104: DEAD/DEAH box helicase domain protein [K11927; EC 5.6.2.7]
  Celal_1472: RNAse R [K12573; EC 3.1.13.1]
  Celal_0046: DEAD/DEAH box helicase domain protein [K05592; EC 5.6.2.7]
  Celal_4074: DEAD/DEAH box helicase domain protein [K05592; EC 5.6.2.7]
  Celal_2673: ATP-dependent DNA helicase RecQ [K03654; EC 5.6.2.4]
  Celal_4106: ATP-dependent DNA helicase RecQ [K03654; EC 5.6.2.4]
  Celal_3337: ATP-dependent DNA helicase, RecQ family [K03654; EC 5.6.2.4]
  Celal_0490: transcription termination factor Rho [K03628]
  Celal_2619: 2,3 cyclic-nucleotide 2-phophodiesterase [K18682; EC 3.1.-.-]
  Celal_3105: 6-phosphofructokinase [K00850; EC 2.7.1.11]
  Celal_3392: Chaperone protein dnaK [K04043]
  Celal_0895: 60 kDa chaperonin [K04077; EC 5.6.1.7]
  Celal_2894: polyphosphate kinase 1 [K00937; EC 2.7.4.1]
  Celal_0315: polynucleotide adenylyltransferase/metal dependent phosphohydrolase [K00970; EC 2.7.7.19]

The pathway described above: RNA degradation - Cellulophaga algicola
KEGG pathway cao03018
Class: Genetic Information Processing > Folding, sorting and degradation

The correct processing, quality control and turnover of cellular RNA molecules are critical to many aspects in the expression of genetic information. In eukaryotes, two major pathways of mRNA decay exist and both pathways are initiated by poly(A) shortening of the mRNA. In the 5' to 3' pathway, this is followed by decapping which then permits the 5' to 3' exonucleolytic degradation of transcripts. In the 3' to 5' pathway, the exosome, a large multisubunit complex, plays a key role. The exosome exists in archaeal cells, too. In bacteria, endoribonuclease E, a key enzyme involved in RNA decay and processing, organizes a protein complex called degradosome. RNase E or R interacts with the phosphate-dependent exoribonuclease polynucleotide phosphorylase, DEAD-box helicases, and additional factors in the RNA-degrading complex.
